# Arginine biosynthesis - Brevundimonas goettingensis
KEGG pathway bgoe00220
Organism: Brevundimonas goettingensis (Prokaryotes > Bacteria > Alphaproteobacteria > Brevundimonas)
The steps and any description are KEGG's general ones. This genome's genes are matched to them by orthology.
Class: Metabolism > Amino acid metabolism

Arginine biosynthesis, ornithine => arginine (module M00844, complete in this genome):
1) Carbamoyl phosphate + L-Ornithine => L-Citrulline. Carbamoyl phosphate + L-Ornithine <=> Orthophosphate + L-Citrulline (R01398, EC 2.1.3.3). Catalysed by ornithine carbamoyltransferase: argF (IFJ75_14905).
2) L-Citrulline + L-Aspartate => N-(L-Arginino)succinate. ATP + L-Citrulline + L-Aspartate <=> AMP + Diphosphate + N-(L-Arginino)succinate (R01954, EC 6.3.4.5). Catalysed by argininosuccinate synthase: IFJ75_19470.
3) N-(L-Arginino)succinate => L-Arginine + Fumarate. N-(L-Arginino)succinate <=> Fumarate + L-Arginine (R01086, EC 4.3.2.1). Catalysed by argininosuccinate lyase: argH (IFJ75_14970).

Arginine biosynthesis, glutamate => acetylcitrulline => arginine (module M00845, partly present):
1) L-Glutamate => N-Acetyl-L-glutamate. Reaction R00259. No gene is listed for this step.
2) N-Acetyl-L-glutamate => N-Acetyl-L-glutamate 5-phosphate. ATP + N-Acetyl-L-glutamate <=> ADP + N-Acetyl-L-glutamate 5-phosphate (R02649, EC 2.7.2.8). Catalysed by acetylglutamate kinase: argB (IFJ75_18410).
3) N-Acetyl-L-glutamate 5-phosphate => N-Acetyl-L-glutamate 5-semialdehyde. N-Acetyl-L-glutamate 5-semialdehyde + Orthophosphate + NADP+ <=> N-Acetyl-L-glutamate 5-phosphate + NADPH + H+ (R03443, EC 1.2.1.38). Catalysed by N-acetyl-gamma-glutamyl-phosphate reductase: argC (IFJ75_05695).
4) N-Acetyl-L-glutamate 5-semialdehyde => N-Acetylornithine. N-Acetylornithine + 2-Oxoglutarate <=> N-Acetyl-L-glutamate 5-semialdehyde + L-Glutamate (R02283, EC 2.6.1.11). Catalysed by acetylornithine/N-succinyldiaminopimelate aminotransferase: IFJ75_14900.
5) N-Acetylornithine + Carbamoyl phosphate => N-Acetyl-L-citrulline. Reaction R07245. No gene is listed for this step.
6) N-Acetyl-L-citrulline => L-Citrulline. Reaction R09107. No gene is listed for this step.
7) L-Citrulline + L-Aspartate => N-(L-Arginino)succinate. Reaction R01954 (IFJ75_19470), as in step 2 of module M00844.
8) N-(L-Arginino)succinate => L-Arginine + Fumarate. Reaction R01086 (argH), as in step 3 of module M00844.

Ornithine-ammonia cycle (module M00978, partly present):
1) Ammonia => L-Glutamine. ATP + L-Glutamate + Ammonia <=> ADP + Orthophosphate + L-Glutamine (R00253, EC 6.3.1.2). Catalysed by glutamine synthetase: glnA (IFJ75_07120).
2) L-Glutamine => Carbamoyl phosphate. 2 ATP + L-Glutamine + HCO3- + H2O <=> 2 ADP + Orthophosphate + L-Glutamate + Carbamoyl phosphate (R00575, EC 6.3.5.5). Catalysed by carbamoyl-phosphate synthase large subunit: carB (IFJ75_12895); carbamoyl-phosphate synthase small subunit: carA (IFJ75_12870).
3) Carbamoyl phosphate => L-Citrulline. Reaction R01398 (argF), as in step 1 of module M00844.
4) L-Citrulline => N-(L-Arginino)succinate. Reaction R01954 (IFJ75_19470), as in step 2 of module M00844.
5) N-(L-Arginino)succinate => L-Arginine. Reaction R01086 (argH), as in step 3 of module M00844.
6) L-Arginine => CO2 + Ammonia. Reaction R13308. No gene is listed for this step.

Further reactions:
* L-Glutamate <=> Ammonia. L-Glutamate + NAD+ + H2O <=> 2-Oxoglutarate + Ammonia + NADH + H+ (R00243, EC 1.4.1.2). Catalysed by glutamate dehydrogenase: IFJ75_16470.
* L-Glutamine => Ammonia. L-Glutamine + H2O <=> L-Glutamate + Ammonia (R00256, EC 3.5.1.2, 6.3.5.5). Catalysed by carbamoyl-phosphate synthase large subunit: carB; carbamoyl-phosphate synthase small subunit: carA; phosphoribosylformylglycinamidine synthase subunit PurQ / glutaminase: purQ (IFJ75_01500).
* 2-Oxoglutarate => L-Glutamate. L-Aspartate + 2-Oxoglutarate <=> Oxaloacetate + L-Glutamate (R00355, EC 2.6.1.1). Catalysed by aspartate aminotransferase: IFJ75_09215.

Compounds on the reference map, across all species:
CO2; Ammonia; L-Glutamate; 2-Oxoglutarate; L-Aspartate; L-Arginine; L-Glutamine; L-Ornithine; Urea; Fumarate; Carbamoyl phosphate; L-Citrulline; N-Acetylornithine; N-Acetyl-L-glutamate; Urea-1-carboxylate; N-Acetyl-L-glutamate 5-semialdehyde; N-(L-Arginino)succinate; N-Acetyl-L-glutamate 5-phosphate; N-Acetyl-L-citrulline; LysW-L-glutamate; LysW-L-glutamyl 5-phosphate; LysW-L-glutamate 5-semialdehyde; LysW-L-ornithine

Modules complete in this genome:
* Arginine biosynthesis, ornithine => arginine (M00844)

Related pathways:
* Citrate cycle (TCA cycle); Pyrimidine metabolism; Alanine, aspartate and glutamate metabolism; Arginine and proline metabolism; D-Amino acid metabolism; Nitrogen metabolism
